# Lipopolysaccharide biosynthesis - Lysobacter firmicutimachus
KEGG pathway lfh00540
Organism: Lysobacter firmicutimachus (Prokaryotes > Bacteria > other Gammaproteobacteria > Lysobacter)
Genes are placed on KEGG's reference pathway by orthology. The organism may not use every step.
Only part of this genome's gene assignments is listed here.
Class: Metabolism > Glycan biosynthesis and metabolism

[KDO2-lipid A biosynthesis, Raetz pathway, LpxL-LpxM type (module M00060, partly present)]
1) UDP-N-acetyl-alpha-D-glucosamine => UDP-3-O-(3-hydroxytetradecanoyl)-N-acetylglucosamine. (3R)-3-Hydroxytetradecanoyl-[acyl-carrier protein] + UDP-N-acetyl-alpha-D-glucosamine <=> Acyl-carrier protein + UDP-3-O-(3-hydroxytetradecanoyl)-N-acetylglucosamine (R04567, EC 2.3.1.129). Catalysed by UDP-N-acetylglucosamine acyltransferase: lpxA (ABU614_21205).
2) UDP-3-O-(3-hydroxytetradecanoyl)-N-acetylglucosamine => UDP-3-O-(3-hydroxytetradecanoyl)-D-glucosamine. UDP-3-O-(3-hydroxytetradecanoyl)-N-acetylglucosamine + H2O <=> UDP-3-O-(3-hydroxytetradecanoyl)-D-glucosamine + Acetate (R04587, EC 3.5.1.108). Catalysed by UDP-3-O-[3-hydroxymyristoyl] N-acetylglucosamine deacetylase: lpxC (ABU614_11650).
3) UDP-3-O-(3-hydroxytetradecanoyl)-D-glucosamine => UDP-2,3-bis(3-hydroxytetradecanoyl)glucosamine. Reaction R04550.
4) UDP-2,3-bis(3-hydroxytetradecanoyl)glucosamine => Lipid X. Reaction R04549.
5) UDP-2,3-bis(3-hydroxytetradecanoyl)glucosamine + Lipid X => Lipid A disaccharide. UDP-2,3-bis(3-hydroxytetradecanoyl)glucosamine + Lipid X <=> UDP + Lipid A disaccharide (R04606, EC 2.4.1.182). Catalysed by lipid-A-disaccharide synthase: lpxB (ABU614_21215).
6) Lipid A disaccharide => 2,3,2'3'-Tetrakis(3-hydroxytetradecanoyl)-D-glucosaminyl-1,6-beta-D-glucosamine 1,4'-bisphosphate. ATP + Lipid A disaccharide <=> ADP + 2,3,2'3'-Tetrakis(3-hydroxytetradecanoyl)-D-glucosaminyl-1,6-beta-D-glucosamine 1,4'-bisphosphate (R04657, EC 2.7.1.130). Catalysed by tetraacyldisaccharide 4'-kinase: lpxK (ABU614_19860).
7) 2,3,2'3'-Tetrakis(3-hydroxytetradecanoyl)-D-glucosaminyl-1,6-beta-D-glucosamine 1,4'-bisphosphate => 3-Deoxy-D-manno-octulosonyl-lipid IV(A). 2,3,2'3'-Tetrakis(3-hydroxytetradecanoyl)-D-glucosaminyl-1,6-beta-D-glucosamine 1,4'-bisphosphate + CMP-3-deoxy-D-manno-octulosonate <=> 3-Deoxy-D-manno-octulosonyl-lipid IV(A) + CMP (R04658, EC 2.4.99.12). Catalysed by 3-deoxy-D-manno-octulosonic-acid transferase: waaA (ABU614_02500).
8) 3-Deoxy-D-manno-octulosonyl-lipid IV(A) => KDO2-lipid IVA. 3-Deoxy-D-manno-octulosonyl-lipid IV(A) + CMP-3-deoxy-D-manno-octulosonate <=> KDO2-lipid IVA + CMP (R05074, EC 2.4.99.13). Catalysed by 3-deoxy-D-manno-octulosonic-acid transferase: waaA.
9) KDO2-lipid IVA => Lauroyl-KDO2-lipid IV(A). Reaction R05146.
10) Lauroyl-KDO2-lipid IV(A) => KDO2-lipid A. Reaction R05075.

[Further reactions]
* 3-Deoxy-D-manno-octulosonyl-lipid IV(A) + CMP-3-deoxy-D-manno-octulosonate <=> Di[3-deoxy-D-manno-octulosonyl]-lipid IV(A) + CMP (R06285, EC 2.4.99.13). Catalysed by 3-deoxy-D-manno-octulosonic-acid transferase: waaA.
